One subsystem of EMBL GEMs Anaeromassilibacillus senegalensis mt9, a genome-scale metabolic model of Anaeromassilibacillus senegalensis mt9: 107 reactions and 34 genes.
The model file names no subsystems; reactions are grouped by the subsystem or pathway that their identifiers have in BiGG, VMH, KEGG or MetaCyc, so a group may be only a fragment of its pathway.

- Acetoacetyl-ACP + H+ + Nicotinamide adenine dinucleotide phosphate - reduced <-> (3R)-3-Hydroxyacyl-[acyl-carrier protein] + Nicotinamide adenine dinucleotide phosphate in the cytosol. 3-oxoacyl-[acyl-carrier-protein] reductase (n-C4:0) (EC 1.1.1.100), encoded by WP_050699077.1.
- (3R)-3-Hydroxyacyl-[acyl-carrier protein] -> But-2-enoyl-[acyl-carrier protein] + H2O in the cytosol. 3-hydroxyacyl-[acyl-carrier-protein] dehydratase (n-C4:0) (EC 4.2.1.58), encoded by WP_050699073.1.
- But-2-enoyl-[acyl-carrier protein] + H+ + Nicotinamide adenine dinucleotide - reduced -> Butyryl-ACP (n-C4:0ACP) + Nicotinamide adenine dinucleotide in the cytosol. Enoyl-[acyl-carrier-protein] reductase (NADH) (n-C4:0) (EC 2.3.1.-), encoded by WP_050699079.1.
- Butyryl-ACP (n-C4:0ACP) + H+ + Malonyl-[acyl-carrier protein] -> 3-Oxohexanoyl-[acyl-carrier protein] + Acyl carrier protein + CO2 in the cytosol. 3-oxoacyl-[acyl-carrier-protein] synthase (n-C6:0) (EC 2.3.1.86), encoded by WP_050699076.1 or WP_050699476.1.
- 3-Oxohexanoyl-[acyl-carrier protein] + H+ + Nicotinamide adenine dinucleotide phosphate - reduced <-> (R)-3-Hydroxyhexanoyl-[acyl-carrier protein] + Nicotinamide adenine dinucleotide phosphate in the cytosol. 3-oxoacyl-[acyl-carrier-protein] reductase (n-C6:0) (EC 2.3.1.86), encoded by WP_050699077.1.
- (R)-3-Hydroxyhexanoyl-[acyl-carrier protein] -> H2O + Trans-Hex-2-enoyl-[acyl-carrier protein] in the cytosol. 3-hydroxyacyl-[acyl-carrier-protein] dehydratase (n-C6:0) (EC 4.2.1.59), encoded by WP_050699073.1.
- H+ + Nicotinamide adenine dinucleotide - reduced + Trans-Hex-2-enoyl-[acyl-carrier protein] -> Hexanoyl-ACP (n-C6:0ACP) + Nicotinamide adenine dinucleotide in the cytosol. Enoyl-[acyl-carrier-protein] reductase (NADH) (n-C6:0) (EC 2.3.1.-), encoded by WP_050699079.1.
- H+ + Hexanoyl-ACP (n-C6:0ACP) + Malonyl-[acyl-carrier protein] -> 3-Oxooctanoyl-[acyl-carrier protein] + Acyl carrier protein + CO2 in the cytosol. 3-oxoacyl-[acyl-carrier-protein] synthase (n-C8:0) (EC 2.3.1.86), encoded by WP_050699076.1 or WP_050699476.1.
- 3-Oxooctanoyl-[acyl-carrier protein] + H+ + Nicotinamide adenine dinucleotide phosphate - reduced <-> (R)-3-Hydroxyoctanoyl-[acyl-carrier protein] + Nicotinamide adenine dinucleotide phosphate in the cytosol. 3-oxoacyl-[acyl-carrier-protein] reductase (n-C8:0) (EC 2.3.1.86), encoded by WP_050699077.1.
- (R)-3-Hydroxyoctanoyl-[acyl-carrier protein] -> H2O + Trans-Oct-2-enoyl-[acyl-carrier protein] in the cytosol. 3-hydroxyacyl-[acyl-carrier-protein] dehydratase (n-C8:0) (EC 4.2.1.59), encoded by WP_050699073.1.
- H+ + Nicotinamide adenine dinucleotide - reduced + Trans-Oct-2-enoyl-[acyl-carrier protein] -> Nicotinamide adenine dinucleotide + Octanoyl-ACP (n-C8:0ACP) in the cytosol. Enoyl-[acyl-carrier-protein] reductase (NADH) (n-C8:0) (EC 2.3.1.-), encoded by WP_050699079.1.
- H+ + Malonyl-[acyl-carrier protein] + Octanoyl-ACP (n-C8:0ACP) -> 3-Oxodecanoyl-[acyl-carrier protein] + Acyl carrier protein + CO2 in the cytosol. 3-oxoacyl-[acyl-carrier-protein] synthase (n-C10:0) (EC 2.3.1.86), encoded by WP_050699076.1 or WP_050699476.1.
- 3-Oxodecanoyl-[acyl-carrier protein] + H+ + Nicotinamide adenine dinucleotide phosphate - reduced <-> (R)-3-Hydroxydecanoyl-[acyl-carrier protein] + Nicotinamide adenine dinucleotide phosphate in the cytosol. 3-oxoacyl-[acyl-carrier-protein] reductase (n-C10:0) (EC 2.3.1.86), encoded by WP_050699077.1.
- (R)-3-Hydroxydecanoyl-[acyl-carrier protein] -> H2O + Trans-Dec-2-enoyl-[acyl-carrier protein] in the cytosol. 3-hydroxyacyl-[acyl-carrier-protein] dehydratase (n-C10:0) (EC 4.2.1.59), encoded by WP_050699073.1.
- H+ + Nicotinamide adenine dinucleotide - reduced + Trans-Dec-2-enoyl-[acyl-carrier protein] -> Decanoyl-ACP (n-C10:0ACP) + Nicotinamide adenine dinucleotide in the cytosol. Enoyl-[acyl-carrier-protein] reductase (NADH) (n-C10:0) (EC 2.3.1.-), encoded by WP_050699079.1.
- Decanoyl-ACP (n-C10:0ACP) + H+ + Malonyl-[acyl-carrier protein] -> 3-Oxododecanoyl-[acyl-carrier protein] + Acyl carrier protein + CO2 in the cytosol. 3-oxoacyl-[acyl-carrier-protein] synthase (n-C12:0) (EC 2.3.1.86), encoded by WP_050699076.1 or WP_050699476.1.
- 3-Oxododecanoyl-[acyl-carrier protein] + H+ + Nicotinamide adenine dinucleotide phosphate - reduced <-> (R)-3-Hydroxydodecanoyl-[acyl-carrier protein] + Nicotinamide adenine dinucleotide phosphate in the cytosol. 3-oxoacyl-[acyl-carrier-protein] reductase (n-C12:0) (EC 2.3.1.86), encoded by WP_050699077.1.
- (R)-3-Hydroxydodecanoyl-[acyl-carrier protein] -> H2O + Trans-Dodec-2-enoyl-[acyl-carrier protein] in the cytosol. 3-hydroxyacyl-[acyl-carrier-protein] dehydratase (n-C12:0) (EC 4.2.1.59), encoded by WP_050699073.1.
- H+ + Nicotinamide adenine dinucleotide - reduced + Trans-Dodec-2-enoyl-[acyl-carrier protein] -> Dodecanoyl-ACP (n-C12:0ACP) + Nicotinamide adenine dinucleotide in the cytosol. Enoyl-[acyl-carrier-protein] reductase (NADH) (n-C12:0) (EC 2.3.1.-), encoded by WP_050699079.1.
- Dodecanoyl-ACP (n-C12:0ACP) + H+ + Malonyl-[acyl-carrier protein] -> 3-Oxotetradecanoyl-[acyl-carrier protein] + Acyl carrier protein + CO2 in the cytosol. 3-oxoacyl-[acyl-carrier-protein] synthase (n-C14:0) (EC 2.3.1.86), encoded by WP_050699076.1 or WP_050699476.1.
- 3-Oxotetradecanoyl-[acyl-carrier protein] + H+ + Nicotinamide adenine dinucleotide phosphate - reduced <-> (R)-3-Hydroxytetradecanoyl-[acyl-carrier protein] + Nicotinamide adenine dinucleotide phosphate in the cytosol. 3-oxoacyl-[acyl-carrier-protein] reductase (n-C14:0) (EC 2.3.1.86), encoded by WP_050699077.1.
- (R)-3-Hydroxytetradecanoyl-[acyl-carrier protein] -> H2O + Trans-Tetradec-2-enoyl-[acyl-carrier protein] in the cytosol. 3-hydroxyacyl-[acyl-carrier-protein] dehydratase (n-C14:0) (EC 4.2.1.59), encoded by WP_050699073.1.
- H+ + Nicotinamide adenine dinucleotide - reduced + Trans-Tetradec-2-enoyl-[acyl-carrier protein] -> Myristoyl-ACP (n-C14:0ACP) + Nicotinamide adenine dinucleotide in the cytosol. Enoyl-[acyl-carrier-protein] reductase (NADH) (n-C14:0) (EC 2.3.1.-), encoded by WP_050699079.1.
- H+ + Malonyl-[acyl-carrier protein] + Myristoyl-ACP (n-C14:0ACP) -> 3-Oxohexadecanoyl-[acyl-carrier protein] + Acyl carrier protein + CO2 in the cytosol. 3-oxoacyl-[acyl-carrier-protein] synthase (n-C16:0) (EC 2.3.1.86), encoded by WP_050699076.1 or WP_050699476.1.
- 3-Oxohexadecanoyl-[acyl-carrier protein] + H+ + Nicotinamide adenine dinucleotide phosphate - reduced <-> R-3-hydroxypalmitoyl-[acyl-carrier protein] + Nicotinamide adenine dinucleotide phosphate in the cytosol. 3-oxoacyl-[acyl-carrier-protein] reductase (n-C16:0) (EC 2.3.1.86), encoded by WP_050699077.1.
- R-3-hydroxypalmitoyl-[acyl-carrier protein] -> H2O + Trans-Hexadec-2-enoyl-[acyl-carrier protein] in the cytosol. 3-hydroxyacyl-[acyl-carrier-protein] dehydratase (n-C16:0) (EC 4.2.1.59), encoded by WP_050699073.1.
- H+ + Nicotinamide adenine dinucleotide - reduced + Trans-Hexadec-2-enoyl-[acyl-carrier protein] -> Nicotinamide adenine dinucleotide + Palmitoyl-ACP (n-C16:0ACP) in the cytosol. Enoyl-[acyl-carrier-protein] reductase (NADH) (n-C16:0) (EC 1.3.1.9), encoded by WP_050699079.1.
- H+ + Malonyl-[acyl-carrier protein] + Palmitoyl-ACP (n-C16:0ACP) -> 3-Oxooctadecanoyl-[acyl-carrier protein] + Acyl carrier protein + CO2 in the cytosol. 3-oxoacyl-[acyl-carrier-protein] synthase (n-C18:0) (EC 2.3.1.41), encoded by WP_050699076.1 or WP_050699476.1.
- 3-Oxooctadecanoyl-[acyl-carrier protein] + H+ + Nicotinamide adenine dinucleotide phosphate - reduced <-> (R)-3-Hydroxyoctadecanoyl-[acyl-carrier protein] + Nicotinamide adenine dinucleotide phosphate in the cytosol. 3-oxoacyl-[acyl-carrier-protein] reductase (n-C18:0) (EC 1.1.1.100), encoded by WP_050699077.1.
- (R)-3-Hydroxyoctadecanoyl-[acyl-carrier protein] -> H2O + Trans-octadec-2-enoyl-[acyl-carrier protein] in the cytosol. 3-hydroxyacyl-[acyl-carrier-protein] dehydratase (n-C18:0) (EC 4.2.1.61), encoded by WP_050699073.1.
- H+ + Nicotinamide adenine dinucleotide - reduced + Trans-octadec-2-enoyl-[acyl-carrier protein] -> Nicotinamide adenine dinucleotide + Octadecanoyl-ACP (n-C18:0ACP) in the cytosol. Enoyl-[acyl-carrier-protein] reductase (NADH) (n-C18:0) (EC 1.3.1.9), encoded by WP_050699079.1.
- Acyl carrier protein + ATP + Hexadecenoate (n-C16:1) -> AMP + Cis-hexadec-9-enoyl-[acyl-carrier protein] (n-C16:1) + Diphosphate in the cytosol. Acyl-[acyl-carrier-protein] synthetase  (n-C16:1), no gene assigned.
- H+ + Cis-hexadec-9-enoyl-[acyl-carrier protein] (n-C16:1) + Malonyl-[acyl-carrier protein] -> 3-oxo-cis-vacc-11-enoyl-[acyl-carrier protein] + Acyl carrier protein + CO2 in the cytosol. 3-oxoacyl-[acyl-carrier-protein] synthase (n-C18:1) (EC 2.3.1.179), encoded by WP_050699076.1 or WP_050699476.1.
- 3-oxo-cis-vacc-11-enoyl-[acyl-carrier protein] + H+ + Nicotinamide adenine dinucleotide phosphate - reduced -> (R)-3-hydroxy-cis-vacc-11-enoyl-[acyl-carrier protein] + Nicotinamide adenine dinucleotide phosphate in the cytosol. 3-oxoacyl-[acyl-carrier-protein] reductase (n-C18:1) (EC 1.1.1.100), encoded by WP_050699077.1.
- (R)-3-hydroxy-cis-vacc-11-enoyl-[acyl-carrier protein] -> H2O + Trans-3-cis-11-vacceoyl-[acyl-carrier protein] in the cytosol. 3-hydroxyacyl-[acyl-carrier-protein] dehydratase (n-C18:1) (EC 4.2.1.61), encoded by WP_050699073.1.
- H+ + Nicotinamide adenine dinucleotide - reduced + Trans-3-cis-11-vacceoyl-[acyl-carrier protein] -> Nicotinamide adenine dinucleotide + Cis-octadec-11-enoyl-[acyl-carrier protein] (n-C18:1) in the cytosol. Enoyl-[acyl-carrier-protein] reductase (NADH) (n-C18:1) (EC 1.3.1.9), encoded by WP_050699079.1.
- Acyl carrier protein + ATP + Octadecanoate (n-C18:0) -> AMP + Octadecanoyl-ACP (n-C18:0ACP) + Diphosphate in the cytosol. Acyl-[acyl-carrier-protein] synthetase  (n-C18:0) (EC 6.2.1.20), no gene assigned.
- Acyl carrier protein + ATP + Dodecanoate (n-C12:0) -> AMP + Dodecanoyl-ACP (n-C12:0ACP) + Diphosphate in the cytosol. Acyl-[acyl-carrier-protein] synthetase  (n-C12:0) (EC 6.2.1.), no gene assigned.
- Acyl carrier protein + ATP + Decanoate (n-C10:0) -> AMP + Decanoyl-ACP (n-C10:0ACP) + Diphosphate in the cytosol. Acyl-[acyl-carrier-protein] synthetase  (n-C10:0) (EC 6.2.1.20), no gene assigned.
- Trans-Dec-2-enoyl-[acyl-carrier protein] <-> Cis-dec-3-enoyl-[acyl-carrier protein] (n-C10:1) in the cytosol. Trans-2-decenoyl-ACP isomerase, no gene assigned.
- Cis-dec-3-enoyl-[acyl-carrier protein] (n-C10:1) + H+ + Malonyl-[acyl-carrier protein] -> 3-oxo-cis-dodec-5-enoyl-[acyl-carrier protein] + Acyl carrier protein + CO2 in the cytosol. 3-oxoacyl-[acyl-carrier-protein] synthase (n-C12:1) (EC 2.3.1.41), encoded by WP_050699076.1 or WP_050699476.1.
- 3-oxo-cis-dodec-5-enoyl-[acyl-carrier protein] + H+ + Nicotinamide adenine dinucleotide phosphate - reduced -> (R)-3-hydroxy-cis-dodec-5-enoyl-[acyl-carrier protein] + Nicotinamide adenine dinucleotide phosphate in the cytosol. 3-oxoacyl-[acyl-carrier-protein] reductase (n-C12:1) (EC 1.1.1.100), encoded by WP_050699077.1.
- (R)-3-hydroxy-cis-dodec-5-enoyl-[acyl-carrier protein] -> H2O + Trans-3-cis-5-dodecenoyl-[acyl-carrier protein] in the cytosol. 3-hydroxyacyl-[acyl-carrier-protein] dehydratase (n-C12:1) (EC 4.2.1.61), encoded by WP_050699073.1.
- H+ + Nicotinamide adenine dinucleotide - reduced + Trans-3-cis-5-dodecenoyl-[acyl-carrier protein] -> Cis-dodec-5-enoyl-[acyl-carrier protein] (n-C12:1) + Nicotinamide adenine dinucleotide in the cytosol. Enoyl-[acyl-carrier-protein] reductase (NADH) (n-C12:1) (EC 1.3.1.9), encoded by WP_050699079.1.
- Cis-dodec-5-enoyl-[acyl-carrier protein] (n-C12:1) + H+ + Malonyl-[acyl-carrier protein] -> 3-oxo-cis-myristol-7-eoyl-[acyl-carrier protein] + Acyl carrier protein + CO2 in the cytosol. 3-oxoacyl-[acyl-carrier-protein] synthase (n-C14:1) (EC 2.3.1.41), encoded by WP_050699076.1 or WP_050699476.1.
- 3-oxo-cis-myristol-7-eoyl-[acyl-carrier protein] + H+ + Nicotinamide adenine dinucleotide phosphate - reduced -> (R)-3-hydroxy-cis-myristol-7-eoyl-[acyl-carrier protein] + Nicotinamide adenine dinucleotide phosphate in the cytosol. 3-oxoacyl-[acyl-carrier-protein] reductase (n-C14:1) (EC 1.1.1.100), encoded by WP_050699077.1.
- (R)-3-hydroxy-cis-myristol-7-eoyl-[acyl-carrier protein] -> H2O + Trans-3-cis-7-myristoleoyl-[acyl-carrier protein] in the cytosol. 3-hydroxyacyl-[acyl-carrier-protein] dehydratase (n-C14:1) (EC 4.2.1.61), encoded by WP_050699073.1.
- H+ + Nicotinamide adenine dinucleotide - reduced + Trans-3-cis-7-myristoleoyl-[acyl-carrier protein] -> Nicotinamide adenine dinucleotide + Cis-tetradec-7-enoyl-[acyl-carrier protein] (n-C14:1) in the cytosol. Enoyl-[acyl-carrier-protein] reductase (NADH) (n-C14:1) (EC 1.3.1.9), encoded by WP_050699079.1.
- H+ + Malonyl-[acyl-carrier protein] + Cis-tetradec-7-enoyl-[acyl-carrier protein] (n-C14:1) -> 3-oxo-cis-palm-9-eoyl-[acyl-carrier protein] + Acyl carrier protein + CO2 in the cytosol. 3-oxoacyl-[acyl-carrier-protein] synthase (n-C16:1) (EC 2.3.1.41), encoded by WP_050699076.1 or WP_050699476.1.
- 3-oxo-cis-palm-9-eoyl-[acyl-carrier protein] + H+ + Nicotinamide adenine dinucleotide phosphate - reduced -> (R)-3-hydroxy-cis-palm-9-eoyl-[acyl-carrier protein] + Nicotinamide adenine dinucleotide phosphate in the cytosol. 3-oxoacyl-[acyl-carrier-protein] reductase (n-C16:1) (EC 1.1.1.100), encoded by WP_050699077.1.
- (R)-3-hydroxy-cis-palm-9-eoyl-[acyl-carrier protein] -> H2O + Trans-3-cis-9-palmitoleoyl-[acyl-carrier protein] in the cytosol. 3-hydroxyacyl-[acyl-carrier-protein] dehydratase (n-C16:1) (EC 4.2.1.61), encoded by WP_050699073.1.
- H+ + Nicotinamide adenine dinucleotide - reduced + Trans-3-cis-9-palmitoleoyl-[acyl-carrier protein] -> Cis-hexadec-9-enoyl-[acyl-carrier protein] (n-C16:1) + Nicotinamide adenine dinucleotide in the cytosol. Enoyl-[acyl-carrier-protein] reductase (NADH) (n-C16:1) (EC 1.3.1.9), encoded by WP_050699079.1.
- 2 D-Alanine + ATP <-> ADP + D-Alanyl-D-alanine + H+ + Phosphate in the cytosol. D-alanine-D-alanine ligase (reversible) (EC 6.3.2.4), encoded by WP_050697319.1.
- D-Alanyl-D-alanine + ATP + UDP-N-acetylmuramoyl-L-alanyl-D-gamma-glutamyl-meso-2,6-diaminopimelate -> ADP + H+ + Phosphate + UDP-N-acetylmuramoyl-L-alanyl-D-glutamyl-meso-2,6-diaminopimeloyl-D-alanyl-D-alanine in the cytosol. UDP-N-acetylmuramoyl-L-alanyl-D-glutamyl-meso-2,6-diaminopimeloyl-D-alanyl-D-alanine synthetase (EC 6.3.2.10), encoded by WP_050697547.1.
- Undecaprenyl phosphate + UDP-N-acetylmuramoyl-L-alanyl-D-glutamyl-meso-2,6-diaminopimeloyl-D-alanyl-D-alanine -> Undecaprenyl-diphospho-N-acetylmuramoyl-L-alanyl-D-glutamyl-meso-2,6-diaminopimeloyl-D-alanyl-D-alanine + UMP in the cytosol. Phospho-N-acetylmuramoyl-pentapeptide-transferase (meso-2,6-diaminopimelate) (EC 2.7.8.13), encoded by WP_050697427.1.
- UDP-N-acetyl-D-glucosamine + Undecaprenyl-diphospho-N-acetylmuramoyl-L-alanyl-D-glutamyl-meso-2,6-diaminopimeloyl-D-alanyl-D-alanine -> H+ + Undecaprenyl-diphospho-N-acetylmuramoyl-(N-acetylglucosamine)-L-ala-D-glu-meso-2,6-diaminopimeloyl-D-ala-D-ala + UDP in the cytosol. UDP-N-acetylglucosamine-N-acetylmuramyl-(pentapeptide)pyrophosphoryl-undecaprenol N-acetylglucosamine transferase (EC 2.4.1.227), encoded by WP_050697428.1 or WP_050699238.1.
- Undecaprenyl-diphospho-N-acetylmuramoyl-(N-acetylglucosamine)-L-ala-D-glu-meso-2,6-diaminopimeloyl-D-ala-D-ala [cytosol] <-> Undecaprenyl-diphospho-N-acetylmuramoyl-(N-acetylglucosamine)-L-ala-D-glu-meso-2,6-diaminopimeloyl-D-ala-D-ala [extracellular space]. PBP substrate translocator, no gene assigned.
- Two linked disacharide pentapeptide murein units (uncrosslinked, middle of chain) + Undecaprenyl-diphospho-N-acetylmuramoyl-(N-acetylglucosamine)-L-ala-D-glu-meso-2,6-diaminopimeloyl-D-ala-D-ala -> H+ + Three linked disacharide pentapeptide murein units (uncrosslinked, middle of chain) + Undecaprenyl diphosphate in the extracellular space. Murein polymerizing transglycosylase 2 (three linked units), encoded by WP_082236431.1.
- Three linked disacharide pentapeptide murein units (uncrosslinked, middle of chain) -> 2 D-Alanine + Three disacharide linked murein units (pentapeptide crosslinked tetrapeptide (A2pm->D-ala) tetrapeptide corsslinked tetrapeptide (A2pm->D-ala)) (middle of chain) in the extracellular space. Murein crosslinking transpeptidase 1A:(A2pm->D-ala) (periplasm), encoded by WP_082236431.1.
- H2O + Three disacharide linked murein units (pentapeptide crosslinked tetrapeptide (A2pm->D-ala) tetrapeptide corsslinked tetrapeptide (A2pm->D-ala)) (middle of chain) -> D-Alanine + Three disacharide linked murein units (tetrapeptide crosslinked tetrapeptide (A2pm->D-ala) & tetrapeptide corsslinked tetrapeptide (A2pm->D-ala)) (middle of chain) in the extracellular space. Murein D,D-carboxypeptidase (murein5px4px4p) (periplasm) (EC 3.4.16.4), encoded by WP_050697868.1 or WP_082236386.1.
- H2O + Undecaprenyl diphosphate -> H+ + Phosphate + Undecaprenyl phosphate in the extracellular space. Undecaprenyl-diphosphatase (periplasm), encoded by WP_050697392.1.
- 2 Undecaprenyl-diphospho-N-acetylmuramoyl-(N-acetylglucosamine)-L-ala-D-glu-meso-2,6-diaminopimeloyl-D-ala-D-ala -> 2 H+ + Two linked disacharide pentapeptide murein units (uncrosslinked, middle of chain) + 2 Undecaprenyl diphosphate in the extracellular space. Murein polymerizing transglycosylase, encoded by WP_082236431.1.
- Two linked disacharide pentapeptide murein units (uncrosslinked, middle of chain) -> D-Alanine + Two disacharide linked murein units, pentapeptide crosslinked tetrapeptide (A2pm->D-ala) (middle of chain) in the extracellular space. Murein crosslinking transpeptidase 1A:(A2pm->D-ala) (periplasm), encoded by WP_082236431.1.
- H2O + Two disacharide linked murein units, pentapeptide crosslinked tetrapeptide (A2pm->D-ala) (middle of chain) -> D-Alanine + Two disacharide linked murein units, tetrapeptide corsslinked tetrapeptide (A2pm->D-ala) (middle of chain) in the extracellular space. Murein D,D-carboxypeptidase (murein5px4p) (periplasm) (EC 3.4.16.4), encoded by WP_050697868.1 or WP_082236386.1.
- Two linked disacharide pentapeptide murein units (uncrosslinked, middle of chain) -> D-Alanyl-D-alanine + Two disacharide linked murein units, pentapeptide corsslinked tripeptide (A2pm->A2pm) (middle of chain) in the extracellular space. Murein crosslinking transpeptidase 1B:(A2pm->A2pm) (periplasm), encoded by WP_082236431.1.
- H2O + Two linked disacharide pentapeptide murein units (uncrosslinked, middle of chain) -> D-Alanine + Two linked disacharide pentapeptide and tetrapeptide murein units (uncrosslinked, middle of chain) in the extracellular space. Murein D,D-carboxypeptidase (murein5p5p) (periplasm) (EC 3.4.16.4), encoded by WP_050697868.1 or WP_082236386.1.
- H2O + Two linked disacharide pentapeptide and tetrapeptide murein units (uncrosslinked, middle of chain) -> D-Alanine + Two linked disacharide tetrapeptide murein units (uncrosslinked, middle of chain) in the extracellular space. Murein D,D-carboxypeptidase (murein5p4p) (periplasm) (EC 3.4.16.4), encoded by WP_050697868.1 or WP_082236386.1.
- Decanoyl-CoA (n-C10:0CoA) + H2O -> Coenzyme A + Decanoate (n-C10:0) + H+ in the cytosol. Fatty-acid-CoA thioesterase (decanoate) (EC 3.1.2.2), no gene assigned.
- H2O + Stearoyl-CoA (n-C18:0CoA) -> Coenzyme A + H+ + Octadecanoate (n-C18:0) in the cytosol. Fatty-acid-CoA thioesterase (octadecanoate) (EC 3.1.2.2), no gene assigned.
- ATP [cytosol] + Coenzyme A [cytosol] + Dodecanoate (n-C12:0) [periplasm] + H+ [periplasm] -> AMP [cytosol] + Dodecanoyl-CoA (n-C12:0CoA) [cytosol] + H+ [cytosol] + Diphosphate [cytosol]. Fatty-acid-CoA ligase (dodecanoate transport via vectoral Co-A coupling), no gene assigned.
- ATP [cytosol] + Coenzyme A [cytosol] + H+ [periplasm] + Tetradecanoate (n-C14:0) [periplasm] -> AMP [cytosol] + H+ [cytosol] + Diphosphate [cytosol] + Tetradecanoyl-CoA (n-C14:0CoA) [cytosol]. Fatty-acid-CoA ligase (tetradecanoate transport via vectoral Co-A coupling), no gene assigned.
- H2O + Tetradecanoyl-CoA (n-C14:0CoA) -> Coenzyme A + H+ + Tetradecanoate (n-C14:0) in the cytosol. Fatty-acid-CoA thioesterase (tetradecanoate) (EC 3.1.2.2), encoded by WP_050697752.1.
- ATP [cytosol] + Coenzyme A [cytosol] + H+ [periplasm] + Tetradecenoate (n-C14:1) [periplasm] -> AMP [cytosol] + H+ [cytosol] + Diphosphate [cytosol] + Tetradecenoyl-CoA (n-C14:1CoA) [cytosol]. Fatty-acid-CoA ligase (tetradecenoate transport via vectoral Co-A coupling), no gene assigned.
- ATP [cytosol] + Coenzyme A [cytosol] + H+ [periplasm] + Hexadecanoate (n-C16:0) [periplasm] -> AMP [cytosol] + H+ [cytosol] + Palmitoyl-CoA (n-C16:0CoA) [cytosol] + Diphosphate [cytosol]. Fatty-acid-CoA ligase (hexadecanoate transport via vectoral Co-A coupling), no gene assigned.
- H2O + Palmitoyl-CoA (n-C16:0CoA) -> Coenzyme A + H+ + Hexadecanoate (n-C16:0) in the cytosol. Fatty-acid-CoA thioesterase (hexadecanoate) (EC 3.1.2.22), encoded by WP_050697752.1.
- ATP [cytosol] + Coenzyme A [cytosol] + H+ [periplasm] + Hexadecenoate (n-C16:1) [periplasm] -> AMP [cytosol] + H+ [cytosol] + Hexadecenoyl-CoA (n-C16:1CoA) [cytosol] + Diphosphate [cytosol]. Fatty-acid-CoA ligase (hexadecenoate transport via vectoral Co-A coupling), no gene assigned.
- H2O + Hexadecenoyl-CoA (n-C16:1CoA) -> Coenzyme A + H+ + Hexadecenoate (n-C16:1) in the cytosol. Fatty-acid-CoA thioesterase (hexadecenoate), encoded by WP_050697752.1.
- ATP [cytosol] + Coenzyme A [cytosol] + H+ [periplasm] + Octadecenoate (n-C18:1) [periplasm] -> AMP [cytosol] + H+ [cytosol] + Octadecenoyl-CoA (n-C18:1CoA) [cytosol] + Diphosphate [cytosol]. Fatty-acid-CoA ligase (octadecenoate transport via vectoral Co-A coupling), no gene assigned.
- ATP [cytosol] + Coenzyme A [cytosol] + H+ [periplasm] + Hexanoate (n-C6:0) [periplasm] -> AMP [cytosol] + H+ [cytosol] + Hexanoyl-CoA (n-C6:0CoA) [cytosol] + Diphosphate [cytosol]. Fatty-acid-CoA ligase (hexanoate transport via vectoral Co-A coupling), no gene assigned.
- Acetyl-CoA + D-Glucosamine 1-phosphate -> N-Acetyl-D-glucosamine 1-phosphate + Coenzyme A + H+ in the cytosol. Glucosamine-1-phosphate N-acetyltransferase (EC 2.3.1.157), encoded by WP_050698526.1 or WP_050699096.1 or WP_074017362.1.
- N-Acetyl-D-glucosamine 1-phosphate + H+ + UTP -> Diphosphate + UDP-N-acetyl-D-glucosamine in the cytosol. UDP-N-acetylglucosamine diphosphorylase (EC 2.7.7.23), encoded by WP_050698526.1 or WP_050699096.1 or WP_074017362.1.
- Phosphoenolpyruvate + UDP-N-acetyl-D-glucosamine -> Phosphate + UDP-N-acetyl-3-O-(1-carboxyvinyl)-D-glucosamine in the cytosol. UDP-N-acetylglucosamine 1-carboxyvinyltransferase (EC 2.5.1.7), encoded by WP_050697429.1 or WP_050697865.1.
- H+ + Nicotinamide adenine dinucleotide phosphate - reduced + UDP-N-acetyl-3-O-(1-carboxyvinyl)-D-glucosamine -> Nicotinamide adenine dinucleotide phosphate + UDP-N-acetylmuramate in the cytosol. UDP-N-acetylenolpyruvoylglucosamine reductase (EC 1.3.1.98), encoded by WP_050697845.1.
- L-Alanine + ATP + UDP-N-acetylmuramate -> ADP + H+ + Phosphate + UDP-N-acetylmuramoyl-L-alanine in the cytosol. UDP-N-acetylmuramoyl-L-alanine synthetase (EC 6.3.2.8), encoded by WP_050698165.1.
- ATP + D-Glutamate + UDP-N-acetylmuramoyl-L-alanine -> ADP + H+ + Phosphate + UDP-N-acetylmuramoyl-L-alanyl-D-glutamate in the cytosol. UDP-N-acetylmuramoyl-L-alanyl-D-glutamate synthetase (EC 6.3.2.9), encoded by WP_050697115.1.
- Meso-2,6-Diaminoheptanedioate + ATP + UDP-N-acetylmuramoyl-L-alanyl-D-glutamate -> ADP + H+ + Phosphate + UDP-N-acetylmuramoyl-L-alanyl-D-gamma-glutamyl-meso-2,6-diaminopimelate in the cytosol. UDP-N-acetylmuramoyl-L-alanyl-D-glutamyl-meso-2,6-diaminopimelate synthetase (EC 6.3.2.13), encoded by WP_050697546.1.
- CTP + D-Glucose 1-phosphate + H+ <-> Diphosphate + CDP-glucose in the cytosol. Alpha-D-glucose cytidylyltransferase (EC 2.7.7.33), no gene assigned.
- CDP-glucose -> H2O + CDP-4-dehydro-6-deoxy-D-glucose in the cytosol. CDP glucose 4 6 dehydratase (EC 4.2.1.45), no gene assigned.
- H+ + Nicotinamide adenine dinucleotide - reduced + CDP-4-dehydro-6-deoxy-D-glucose -> H2O + Nicotinamide adenine dinucleotide + CDP-4-dehydro-3-6-dideoxy-D-glucose in the cytosol. CDP 4 dehydro 6 deoxyglucose reductase, no gene assigned.
- H+ + Nicotinamide adenine dinucleotide - reduced + CDP-4-dehydro-3-6-dideoxy-D-glucose -> Nicotinamide adenine dinucleotide + CDP-abequose in the cytosol. CDP abequose synthase, no gene assigned.
- CDP-abequose + Undecaprenyl diphosphate galactose-rhamnose-mannose -> CDP + H+ + Undecaprenyl diphosphate galactose-rhamnose-mannose-abequose in the cytosol. Abequosyl transferase, no gene assigned.
- Acetyl-CoA + Undecaprenyl diphosphate galactose-rhamnose-mannose-abequose -> Coenzyme A + Undecaprenyl diphosphate galactose-rhamnose-mannose-abequose-acetyl in the cytosol. O-antigen Acetyl-Transferase, no gene assigned.
- DTTP + D-Glucose 1-phosphate + H+ -> DTDPglucose + Diphosphate in the cytosol. Glucose-1-phosphate thymidylyltransferase (EC 2.7.7.24), encoded by WP_050698561.1.
- DTDPglucose -> DTDP-4-dehydro-6-deoxy-D-glucose + H2O in the cytosol. DTDPglucose 4,6-dehydratase (EC 4.2.1.46), encoded by WP_050698559.1.
- DTDP-4-dehydro-6-deoxy-D-glucose -> DTDP-4-dehydro-6-deoxy-L-mannose in the cytosol. DTDP-4-dehydrorhamnose 3,5-epimerase (EC 5.1.3.13), encoded by WP_050698558.1.
- DTDP-4-dehydro-6-deoxy-L-mannose + H+ + Nicotinamide adenine dinucleotide phosphate - reduced -> DTDP-L-rhamnose + Nicotinamide adenine dinucleotide phosphate in the cytosol. DTDP-4-dehydrorhamnose reductase (EC 1.1.1.133), encoded by WP_050698560.1.
- DTDP-L-rhamnose + Undecaprenyl diphosphate galactose -> DTDP + H+ + Undecaprenyl diphosphate galactose-rhamnose in the cytosol. Rhamnosyl transferase, no gene assigned.
- GDP-D-mannose + Undecaprenyl diphosphate galactose-rhamnose -> GDP + H+ + Undecaprenyl diphosphate galactose-rhamnose-mannose in the cytosol. Mannosyl transferase, no gene assigned.
- D-Glucose 1-phosphate + H+ + UTP -> Diphosphate + UDPglucose in the cytosol. UTP-glucose-1-phosphate uridylyltransferase (irreversible) (EC 2.7.7.9), encoded by WP_050698351.1.
- H2O + 2 Nicotinamide adenine dinucleotide + UDPglucose -> 3 H+ + 2 Nicotinamide adenine dinucleotide - reduced + UDP-D-glucuronate in the cytosol. UDPglucose 6-dehydrogenase (EC 1.1.1.22), encoded by WP_050697804.1 or WP_050698525.1.
- D-Fructose 6-phosphate + L-Glutamine -> D-Glucosamine 6-phosphate + L-Glutamate in the cytosol. Glutamine-fructose-6-phosphate transaminase (EC 2.6.1.16), encoded by WP_050698214.1.
- D-Glucosamine 1-phosphate <-> D-Glucosamine 6-phosphate in the cytosol. Phosphoglucosamine mutase (EC 5.4.2.10), encoded by WP_050699047.1.
- D-Glutamate <-> L-Glutamate in the cytosol. Glutamate racemase (EC 5.1.1.3), encoded by WP_050697318.1.
- GDP + H+ + D-Mannose 1-phosphate -> GDP-D-mannose + Phosphate in the cytosol. Mannose-1-phosphate guanylyltransferase (GDP) (EC 2.7.7.22), no gene assigned.
- H2O + Two linked disacharide pentapeptide and tripeptide murein units (uncrosslinked, middle of chain) -> D-Alanine + Two linked disacharide tetrapeptide and tripeptide murein units (uncrosslinked, middle of chain) in the extracellular space. Murein D,D-carboxypeptidase (murein5p3p) (periplasm) (EC 3.4.16.4), encoded by WP_050697868.1 or WP_082236386.1.
- H2O + Undecaprenyl diphosphate -> H+ + Phosphate + Undecaprenyl phosphate in the cytosol. Undecaprenyl-diphosphatase, encoded by WP_050697392.1.
- 2 H+ + Undecaprenyl phosphate + UDPgalactose -> UMP + Undecaprenyl diphosphate galactose in the cytosol. Undecaprenol-phosphate galactosephosphotransferase, no gene assigned.

Genes: WP_050699073.1, WP_050699077.1, WP_050699076.1, WP_050699476.1, WP_050697319.1, WP_050699079.1, WP_050697752.1, WP_050698526.1, WP_050699096.1, WP_074017362.1, WP_050698561.1, WP_050698351.1, WP_050698214.1, WP_050697318.1, WP_082236431.1, WP_050697868.1, WP_082236386.1, WP_050697427.1, WP_050699047.1, WP_050698558.1, WP_050698560.1, WP_050698559.1, WP_050697546.1, WP_050697429.1, WP_050697865.1, WP_050697428.1, WP_050699238.1, WP_050697115.1, WP_050698165.1, WP_050697845.1, WP_050697392.1, WP_050697804.1, WP_050698525.1, WP_050697547.1

Subsystem: Cell Envelope Biosynthesis